Heme O biosynthesis in Nocardioides marinus

Class: Porphyrin-containing compound metabolism. Proteins placed by automatic annotation (unreviewed entries).

Sub-pathway: heme O from protoheme
Step 1 of 1: heme o synthase (EC 2.5.1.141). Genes: ctaB (BKA05_001805, A0A7Y9YDN2)
  heme b + (2E,6E)-farnesyl diphosphate + H2O = Fe(II)-heme o + diphosphate [RHEA:28070]
